beta-Lactam resistance - Reichenbachiella carrageenanivorans
KEGG pathway rcg01501
Organism: Reichenbachiella carrageenanivorans (Prokaryotes > Bacteria > Bacteroidota > Reichenbachiella)
Genes are placed on KEGG's reference pathway by orthology. The organism may not use every step.
Class: Human Diseases > Drug resistance: antimicrobial

## Interactions and regulation (reference wiring, genes placed by orthology)
Key: -> activation, -| inhibition, => induced expression, =| repressed expression, --- binding, -+- dissociation, ..> indirect effect, -/- lost interaction, ... state change.
N7E81_05860 [nagZ] -| N7E81_04555 [blaI]/N7E81_09920 [blaI] (indirect effect)
beta-Lactam antibiotics -| N7E81_03420 [mrcA]/N7E81_18530 [mrcA]; N7E81_03745 [mrdA]; N7E81_10030 [ftsI]; the complex of N7E81_09960 [acrB]/N7E81_13560 [acrB]/N7E81_14025 [acrB] + N7E81_09955 [acrA]/N7E81_13555 [acrA]/N7E81_14030 [acrA] + N7E81_00130 [tolC] group (N7E81_00130 [tolC], N7E81_00785 [tolC], N7E81_01025 [tolC], N7E81_09950 [tolC], N7E81_14020 [tolC], N7E81_16490 [tolC], N7E81_13565 [oprM])
beta-Lactam antibiotics -> N7E81_09915 [blaR1]
N7E81_09915 [blaR1] -| N7E81_04555 [blaI]/N7E81_09920 [blaI]

## Genes
N7E81_05860: glycoside hydrolase family 3 protein [K01207; EC 3.2.1.52]
N7E81_09915: M56 family metallopeptidase [K02172]
N7E81_04555: BlaI/MecI/CopY family transcriptional regulator [K02171]
N7E81_09920: BlaI/MecI/CopY family transcriptional regulator [K02171]
N7E81_09955: efflux RND transporter periplasmic adaptor subunit [K03585]
N7E81_13555: efflux RND transporter periplasmic adaptor subunit [K03585]
N7E81_14030: efflux RND transporter periplasmic adaptor subunit [K03585]
N7E81_09960: multidrug efflux RND transporter permease subunit [K18138]
N7E81_13560: efflux RND transporter permease subunit [K18138]
N7E81_14025: efflux RND transporter permease subunit [K18138]
N7E81_13565: efflux transporter outer membrane subunit [K18139]
N7E81_00130: TolC family protein [K12340]
N7E81_00785: TolC family protein [K12340]
N7E81_01025: TolC family protein [K12340]
N7E81_09950: TolC family protein [K12340]
N7E81_14020: TolC family protein [K12340]
N7E81_16490: TolC family protein [K12340]
N7E81_03420: transglycosylase domain-containing protein [K05366; EC 2.4.99.28, 3.4.16.4]
N7E81_18530: transglycosylase domain-containing protein [K05366; EC 2.4.99.28, 3.4.16.4]
N7E81_03745: penicillin-binding transpeptidase domain-containing protein [K05515; EC 3.4.16.4]
N7E81_10030: transpeptidase family protein [K03587; EC 3.4.16.4]
